Cell cycle organisation > cytokinesis > preprophase microtubule organization > TON1-TRM-PP2A (TTP) preprophase band formation complex
Magnolia biondii, MapMan bin assignment (PLAZA 5.0)

Identifier: 13.4.1.2
Parent bin: Cell cycle organisation > cytokinesis > preprophase microtubule organization
Child terms with annotated genes: Cell cycle organisation > cytokinesis > preprophase microtubule organization > TON1-TRM-PP2A (TTP) preprophase band formation complex > component TRM (1); Cell cycle organisation > cytokinesis > preprophase microtubule organization > TON1-TRM-PP2A (TTP) preprophase band formation complex > catalytic component PP2A-phosphatase (2); Cell cycle organisation > cytokinesis > preprophase microtubule organization > TON1-TRM-PP2A (TTP) preprophase band formation complex > scaffolding component PP2A-phosphatase (2); Cell cycle organisation > cytokinesis > preprophase microtubule organization > TON1-TRM-PP2A (TTP) preprophase band formation complex > PP2A-phosphatase regulatory component TON2/FASS (1)

Cell cycle organisation > cytokinesis > preprophase microtubule organization > TON1-TRM-PP2A (TTP) preprophase band formation complex > component TRM (1):
MBI19_g13319_MAGBIO

Cell cycle organisation > cytokinesis > preprophase microtubule organization > TON1-TRM-PP2A (TTP) preprophase band formation complex > catalytic component PP2A-phosphatase (2):
- MBI04_g09735_MAGBIO
- MBI05_g23634_MAGBIO

Cell cycle organisation > cytokinesis > preprophase microtubule organization > TON1-TRM-PP2A (TTP) preprophase band formation complex > scaffolding component PP2A-phosphatase (2):
- MBI16_g23307_MAGBIO
- MBI14_g22129_MAGBIO

Cell cycle organisation > cytokinesis > preprophase microtubule organization > TON1-TRM-PP2A (TTP) preprophase band formation complex > PP2A-phosphatase regulatory component TON2/FASS (1):
- MBI18_g01976_MAGBIO
